Pathway: Vitamin B6 metabolism - Leishmania enriettii
KEGG pathway lenr00750
Organism: Leishmania enriettii (Eukaryotes > Protists > Euglenozoa > Kinetoplasts)
The steps and any description are KEGG's general ones. This genome's genes are matched to them by orthology.
Class: Metabolism > Metabolism of cofactors and vitamins

## Reactions
  O-Phospho-4-hydroxy-L-threonine => 4-Hydroxy-L-threonine. O-Phospho-4-hydroxy-L-threonine + H2O <=> 4-Hydroxy-L-threonine + Orthophosphate (R05086, EC 4.2.3.1). Catalysed by threonine synthase: CUR178_04728 (94171942).
  Pyridoxal => Pyridoxal phosphate. ATP + Pyridoxal <=> ADP + Pyridoxal phosphate (R00174, EC 2.7.1.35). Catalysed by pyridoxine kinase: CUR178_03037 (94170285).
  Pyridoxine => Pyridoxine phosphate. ATP + Pyridoxine <=> ADP + Pyridoxine phosphate (R01909, EC 2.7.1.35). Catalysed by pyridoxine kinase: CUR178_03037.
  Pyridoxamine => Pyridoxamine phosphate. ATP + Pyridoxamine <=> ADP + Pyridoxamine phosphate (R02493, EC 2.7.1.35). Catalysed by pyridoxine kinase: CUR178_03037.
